MapMan bin: Cell cycle organisation > mitosis and meiosis > meiotic recombination > meiotic double strand break initiation > accessory protein (PRD3/PAIR1)
Species: Actinidia chinensis
Database: MapMan bin assignment (PLAZA 5.0)
Identifier: 13.3.5.2.4
Parent bin: Cell cycle organisation > mitosis and meiosis > meiotic recombination > meiotic double strand break initiation

Genes assigned to this bin (2):
- Actinidia12702
- Actinidia33418
